A KEGG organism pathway
Organism: Asaia platycodi JCM 25414
Projected from a reference pathway through KEGG orthologs, so not all of it need apply to this organism.
Only part of this genome's gene assignments is listed here.

[Reactions]
  Glycine => Ammonia. Glycine + Tetrahydrofolate + NAD+ <=> 5,10-Methylenetetrahydrofolate + Ammonia + CO2 + NADH + H+ (R01221, EC 1.4.1.27). Catalysed by glycine cleavage system T protein (aminomethyltransferase): gcvT (JCM25414A_13550).

Name of this pathway: Glyoxylate and dicarboxylate metabolism - Asaia platycodi JCM 25414
KEGG pathway aply00630
Class: Metabolism > Carbohydrate metabolism
